L-serine biosynthesis in Paucilactobacillus wasatchensis

Class: Amino-acid biosynthesis. Proteins placed by automatic annotation (unreviewed entries).

Sub-pathway: L-serine from 3-phospho-D-glycerate
Step 1 of 3: phosphoglycerate dehydrogenase (EC 1.1.1.95); 2-oxoglutarate reductase (EC 1.1.1.399). Genes: serA (WDC_0439, A0A0D1A8F8)
  (2R)-3-phosphoglycerate + NAD(+) = 3-phosphooxypyruvate + NADH + H(+) [RHEA:12641]
  (R)-2-hydroxyglutarate + NAD(+) = 2-oxoglutarate + NADH + H(+) [RHEA:49612]
Step 2 of 3: phosphoserine transaminase (EC 2.6.1.52). Genes: serC (WDC_0440, A0A0D0Y6T9)
  O-phospho-L-serine + 2-oxoglutarate = 3-phosphooxypyruvate + L-glutamate [RHEA:14329]
  4-(phosphooxy)-L-threonine + 2-oxoglutarate = (R)-3-hydroxy-2-oxo-4-phosphooxybutanoate + L-glutamate [RHEA:16573]
